A KEGG organism pathway
Organism: Alligator sinensis (Chinese alligator) (Eukaryotes > Animals > Reptiles > Crocodylia)
Genes are placed on KEGG's reference pathway by orthology. The organism may not use every step.

Reaction sequence 1
(1) Acetyl-CoA + Oxaloacetate <=> Citrate. Citrate + CoA <=> Acetyl-CoA + H2O + Oxaloacetate (R00351, EC 2.3.3.1). Catalysed by citrate synthase: CS (102378491).
(2) Citrate <=> Isocitrate. Citrate <=> cis-Aconitate + H2O (R01325, EC 4.2.1.3). Catalysed by aconitate hydratase: ACO2 (102370894), ACO1 (102388603). Then: Isocitrate <=> cis-Aconitate + H2O (R01900, EC 4.2.1.3). Catalysed by aconitate hydratase: ACO2, ACO1. Alternatively: Citrate <=> Isocitrate (R01324, EC 4.2.1.3). Catalysed by aconitate hydratase: ACO2, ACO1.
(3) Isocitrate => 2-Oxoglutarate. Isocitrate + NADP+ <=> Oxalosuccinate + NADPH + H+ (R01899, EC 1.1.1.42). Catalysed by isocitrate dehydrogenase: IDH2 (102368893), IDH1 (102387611). Then: Oxalosuccinate <=> 2-Oxoglutarate + CO2 (R00268, EC 1.1.1.42). Catalysed by isocitrate dehydrogenase: IDH2, IDH1. Alternatively: Isocitrate + NADP+ <=> 2-Oxoglutarate + CO2 + NADPH + H+ (R00267, EC 1.1.1.42). Catalysed by isocitrate dehydrogenase: IDH2, IDH1. Alternatively: Isocitrate + NAD+ <=> 2-Oxoglutarate + CO2 + NADH + H+ (R00709, EC 1.1.1.41). Catalysed by isocitrate dehydrogenase (NAD+): IDH3B (102376426), IDH3G (102384371), IDH3A (102387605).
(4) 2-Oxoglutarate + Enzyme N6-(lipoyl)lysine => [Dihydrolipoyllysine-residue succinyltransferase] S-succinyldihydrolipoyllysine. 2-Oxoglutarate + Thiamin diphosphate <=> 3-Carboxy-1-hydroxypropyl-ThPP + CO2 (R00621, EC 1.2.4.2). Catalysed by 2-oxoglutarate dehydrogenase E1 component: OGDHL (102372743), OGDH (102386216). Then: 3-Carboxy-1-hydroxypropyl-ThPP + Enzyme N6-(lipoyl)lysine <=> [Dihydrolipoyllysine-residue succinyltransferase] S-succinyldihydrolipoyllysine + Thiamin diphosphate (R03316, EC 1.2.4.2). Catalysed by 2-oxoglutarate dehydrogenase E1 component: OGDHL, OGDH. Alternatively: 2-Oxoglutarate + Enzyme N6-(lipoyl)lysine <=> [Dihydrolipoyllysine-residue succinyltransferase] S-succinyldihydrolipoyllysine + CO2 (R01700, EC 1.2.4.2). Catalysed by 2-oxoglutarate dehydrogenase E1 component: OGDHL, OGDH.
(5) [Dihydrolipoyllysine-residue succinyltransferase] S-succinyldihydrolipoyllysine <=> Succinyl-CoA + Enzyme N6-(dihydrolipoyl)lysine. Succinyl-CoA + Enzyme N6-(dihydrolipoyl)lysine <=> CoA + [Dihydrolipoyllysine-residue succinyltransferase] S-succinyldihydrolipoyllysine (R02570, EC 2.3.1.61). Catalysed by 2-oxoglutarate dehydrogenase E2 component (dihydrolipoamide succinyltransferase): DLST (102373770).
(6) Enzyme N6-(dihydrolipoyl)lysine <=> Enzyme N6-(lipoyl)lysine. Enzyme N6-(dihydrolipoyl)lysine + NAD+ <=> Enzyme N6-(lipoyl)lysine + NADH + H+ (R07618, EC 1.8.1.4). Catalysed by dihydrolipoyl dehydrogenase: DLD (102384951).
(7) Succinyl-CoA <=> Succinate. GTP + Succinate + CoA <=> GDP + Orthophosphate + Succinyl-CoA (R00432, EC 6.2.1.4). Catalysed by succinyl-CoA synthetase alpha subunit: SUCLG1 (102376673); succinyl-CoA synthetase beta subunit: SUCLA2 (102378970), SUCLG2 (102383873). Alternatively: ITP + Succinate + CoA <=> IDP + Orthophosphate + Succinyl-CoA (R00727, EC 6.2.1.4). Catalysed by succinyl-CoA synthetase alpha subunit: SUCLG1; succinyl-CoA synthetase beta subunit: SUCLA2, SUCLG2.
(8) Succinate <=> Fumarate. Quinone + Succinate <=> Hydroquinone + Fumarate (R02164, EC 1.3.5.1). Catalysed by succinate dehydrogenase (ubiquinone) flavoprotein subunit: SDHA (102372796); succinate dehydrogenase (ubiquinone) iron-sulfur subunit: SDHB (102373063); succinate dehydrogenase (ubiquinone) cytochrome b560 subunit: SDHC (102377538); succinate dehydrogenase (ubiquinone) membrane anchor subunit: SDHD (102375141).
(9) Fumarate <=> (S)-Malate. (S)-Malate <=> Fumarate + H2O (R01082, EC 4.2.1.2). Catalysed by fumarate hydratase, class II: FH (102373049).
(10) (S)-Malate <=> Oxaloacetate. (S)-Malate + NAD+ <=> Oxaloacetate + NADH + H+ (R00342, EC 1.1.1.37). Catalysed by malate dehydrogenase: MDH1 (102372118); malate dehydrogenase: MDH2 (102383144).

Reaction sequence 2
(1) Pyruvate + Thiamin diphosphate => 2-(alpha-Hydroxyethyl)thiamine diphosphate. Pyruvate + Thiamin diphosphate <=> 2-(alpha-Hydroxyethyl)thiamine diphosphate + CO2 (R00014, EC 1.2.4.1). Catalysed by pyruvate dehydrogenase E1 component subunit alpha: PDHA1 (102368429); pyruvate dehydrogenase E1 component subunit beta: PDHB (102383344).
(2) 2-(alpha-Hydroxyethyl)thiamine diphosphate + Enzyme N6-(lipoyl)lysine <=> [Dihydrolipoyllysine-residue acetyltransferase] S-acetyldihydrolipoyllysine + Thiamin diphosphate (R03270, EC 1.2.4.1). Catalysed by pyruvate dehydrogenase E1 component subunit alpha: PDHA1; pyruvate dehydrogenase E1 component subunit beta: PDHB.
(3) [Dihydrolipoyllysine-residue acetyltransferase] S-acetyldihydrolipoyllysine <=> Acetyl-CoA + Enzyme N6-(dihydrolipoyl)lysine. Acetyl-CoA + Enzyme N6-(dihydrolipoyl)lysine <=> CoA + [Dihydrolipoyllysine-residue acetyltransferase] S-acetyldihydrolipoyllysine (R02569, EC 2.3.1.12). Catalysed by pyruvate dehydrogenase E2 component (dihydrolipoyllysine-residue acetyltransferase): DLAT (102374900).
  Alternative to steps 1-3: Pyruvate => Acetyl-CoA. Pyruvate + CoA + NAD+ <=> Acetyl-CoA + CO2 + NADH + H+ (R00209, EC 1.2.1.104). Catalysed by pyruvate dehydrogenase E1 component subunit alpha: PDHA1; pyruvate dehydrogenase E1 component subunit beta: PDHB; dihydrolipoyl dehydrogenase: DLD; pyruvate dehydrogenase E2 component (dihydrolipoyllysine-residue acetyltransferase): DLAT.
(4) Enzyme N6-(dihydrolipoyl)lysine <=> Enzyme N6-(lipoyl)lysine. Reaction R07618 (DLD), as in step 6 of reaction sequence 1.

Further reactions
  Acetyl-CoA + Oxaloacetate <=> Citrate. ATP + Citrate + CoA <=> ADP + Orthophosphate + Acetyl-CoA + Oxaloacetate (R00352, EC 2.3.3.8). Catalysed by ATP citrate (pro-S)-lyase: ACLY (102386616).
  Oxaloacetate => Phosphoenolpyruvate. GTP + Oxaloacetate <=> GDP + Phosphoenolpyruvate + CO2 (R00431, EC 4.1.1.32). Catalysed by phosphoenolpyruvate carboxykinase (GTP): PCK1 (102377413), PCK2 (102384985).
  Oxaloacetate => Phosphoenolpyruvate. ITP + Oxaloacetate <=> IDP + Phosphoenolpyruvate + CO2 (R00726, EC 4.1.1.32). Catalysed by phosphoenolpyruvate carboxykinase (GTP): PCK1, PCK2.
  Pyruvate => Oxaloacetate. ATP + Pyruvate + HCO3- <=> ADP + Orthophosphate + Oxaloacetate (R00344, EC 6.4.1.1). Catalysed by pyruvate carboxylase: PC (102376994).

The pathway described above: Citrate cycle (TCA cycle) - Alligator sinensis (Chinese alligator)
KEGG pathway asn00020
Class: Metabolism > Carbohydrate metabolism

Modules complete in this genome
  Citrate cycle, first carbon oxidation, oxaloacetate => 2-oxoglutarate (M00010)
  Citrate cycle, second carbon oxidation, 2-oxoglutarate => oxaloacetate (M00011)
  Gluconeogenesis, oxaloacetate => fructose-6P (M00003)
  Citrate cycle (TCA cycle, Krebs cycle) (M00009)
  Pyruvate oxidation, pyruvate => acetyl-CoA (M00307)
